Organism: Ricinus communis
Source: PlantRegMap
Method: promoter scan with the factor's binding motif, no further support

Genes with the motif in their promoter (947):
29292.t000001, 31136.t000003, 55721.t000001, 35209.t000001, 29426.t000001, 27712.t000001, 27659.t000004, 42068.t000001, 36339.t000001, 29647.t000030, 33100.t000001, 34462.t000002, 30076.t000112, 56747.t000002, 30998.t000001, 47909.t000001, 30170.t000261, 33656.t000001, 32465.t000001, 29641.t000012, 42458.t000001, 31213.t000001, 30658.t000002, 54151.t000001, 35966.t000001,
29705.t000007, 33496.t000002, 30076.t000258, 28201.t000001, 28901.t000005, 50477.t000001, 53030.t000002, 48309.t000001, 29842.t000095, 29729.t000088, 27423.t000003, 27553.t000009, 37274.t000001, 44546.t000002, 33491.t000001, 28466.t000002, 34937.t000001, 46741.t000002, 33384.t000001, 35261.t000001, 34735.t000002, 56958.t000002, 29827.t000025, 31127.t000002, 60098.t000001,
35289.t000003, 37151.t000002, 32999.t000001, 30440.t000003, 28577.t000001, 29172.t000004, 50332.t000001, 29869.t000001, 29333.t000063, 28993.t000001, 33907.t000002, 34034.t000002, 33925.t000002, 34670.t000001, 34092.t000002, 31885.t000001, 28738.t000001, 33545.t000001, 35398.t000002, 56612.t000002, 28944.t000004, 39941.t000002, 34172.t000003, 33451.t000002, 41713.t000001,
33451.t000003, 58113.t000002, 54260.t000001, 29794.t000015, 43378.t000001, 29815.t000008, 29642.t000003, 32762.t000001, 29647.t000031, 56894.t000001, 29351.t000003, 30589.t000002, 34875.t000001, 31627.t000001, 35289.t000002, 37083.t000001, 30190.t000103, 31745.t000002, 30098.t000010, 46754.t000001, 40618.t000001, 29196.t000002, 34734.t000002, 31284.t000001, 28043.t000002,
58888.t000001, 30174.t000175, 44525.t000003, 40455.t000001, 33079.t000001, 28953.t000004, 29912.t000276, 34416.t000001, 27397.t000001, 27698.t000003, 47455.t000001, 29056.t000004, 55831.t000001, 43638.t000001, 27847.t000003, 50224.t000001, 30966.t000002, 28996.t000002, 29718.t000006, 35734.t000001, 27733.t000001, 34418.t000001, 30267.t000001, 32244.t000003, 30733.t000001,
30912.t000001, 27923.t000003, 29634.t000104, 35395.t000001, 33761.t000002, 27790.t000002, 60276.t000002, 41226.t000002, 28637.t000005, 34462.t000001, 32713.t000001, 33863.t000001, 58857.t000001, 30078.t000071, 28998.t000002, 35782.t000001, 47100.t000001, 28714.t000001, 30190.t000251, 35932.t000002, 29912.t000040, 28592.t000014, 31333.t000001, 30059.t000008, 41347.t000001,
30725.t000001, 27580.t000001, 57069.t000001, 32301.t000001, 27689.t000004, 30417.t000001, 50514.t000002, 29629.t000063, 36940.t000002, 35628.t000001, 29443.t000004, 27839.t000002, 29912.t000037, 54260.t000002, 30138.t000007, 55994.t000002, 29908.t000121, 48709.t000001, 27724.t000001, 33053.t000002, 31380.t000001, 29238.t000002, 59848.t000001, 29986.t000028, 34589.t000001,
32180.t000001, 27914.t000011, 44021.t000001, 35396.t000002, 28211.t000005, 41538.t000001, 30597.t000003, 30147.t000763, 44794.t000001, 30131.t000043, 56923.t000002, 55721.t000002, 41955.t000002, 58829.t000002, 48992.t000002, 32244.t000001, 49961.t000002, 28193.t000004, 35792.t000002, 31968.t000001, 27739.t000001, 31743.t000001, 27422.t000001, 28043.t000003, 34416.t000003,
28213.t000003, 50021.t000001, 32492.t000001, 32999.t000002, 31379.t000001, 28110.t000001, 33231.t000001, 30206.t000013, 30936.t000003, 54962.t000002, 32027.t000002, 29868.t000016, 27530.t000004, 32832.t000001, 51960.t000002, 33569.t000001, 30009.t000001, 27431.t000007, 56647.t000002, 51604.t000002, 33748.t000001, 30685.t000002, 29908.t000248, 28993.t000002, 30274.t000001,
34920.t000001, 32780.t000001, 41408.t000001, 31306.t000001, 27654.t000003, 29822.t000035, 38404.t000001, 35380.t000001, 27472.t000012, 50278.t000001, 28152.t000021, 28325.t000001, 30872.t000001, 31867.t000001, 56016.t000001, 32642.t000001, 30152.t000013, 38715.t000001, 29933.t000048, 30174.t000174, 31127.t000001, 54757.t000002, 28069.t000001, 50526.t000001, 53882.t000001,
30347.t000003, 29908.t000078, 33823.t000001, 47237.t000002, 29588.t000029, 27616.t000003, 32566.t000001, 33517.t000001, 29017.t000003, 46607.t000002, 27712.t000003, 30316.t000001, 28961.t000003, 30544.t000001, 32143.t000001, 43315.t000001, 29908.t000249, 29687.t000020, 40922.t000001, 30174.t000332, 39614.t000001, 35939.t000002, 35088.t000001, 30563.t000001, 33674.t000001,
33620.t000002, 43575.t000001, 30589.t000001, 56606.t000001, 30870.t000002, 30162.t000006, 33100.t000002, 30190.t000441, 51468.t000001, 34605.t000002, 34653.t000002, 30521.t000003, 31773.t000001, 39635.t000001, 31360.t000001, 57886.t000001, 34973.t000001, 33309.t000002, 31487.t000001, 40772.t000001, 36084.t000002, 37768.t000002, 35102.t000002, 34996.t000001, 40772.t000002,
39802.t000001, 29747.t000036, 31286.t000001, 30561.t000001, 35396.t000001, 29830.t000041, 27880.t000005, 28206.t000006, 28531.t000001, 34984.t000001, 39934.t000002, 34270.t000002, 54110.t000001, 35102.t000001, 27839.t000004, 60294.t000002, 35281.t000002, 32891.t000002, 33092.t000002, 31171.t000001, 34987.t000003, 48817.t000001, 27481.t000005, 30450.t000001, 35193.t000001,
32353.t000003, 28231.t000001, 36002.t000002, 44360.t000001, 35751.t000002, 58580.t000002, 29612.t000010, 27384.t000002, 29056.t000003, 27575.t000001, 60240.t000001, 55520.t000001, 51722.t000001, 27530.t000005, 40282.t000001, 54165.t000002, 33259.t000001, 43215.t000001, 27478.t000005, 30066.t000002, 29647.t000103, 50526.t000002, 32506.t000001, 33204.t000001, 30147.t000157,
58363.t000002, 29071.t000001, 34359.t000001, 37151.t000003, 35108.t000001, 56517.t000001, 29762.t000021, 30645.t000001, 29629.t000028, 54281.t000001, 28577.t000002, 45896.t000001, 29908.t000012, 30032.t000018, 47147.t000001, 29864.t000005, 28065.t000001, 35081.t000001, 29842.t000164, 44003.t000001, 56997.t000001, 27839.t000003, 33382.t000001, 30313.t000001, 37478.t000001,
33451.t000001, 55046.t000001, 47724.t000001, 29719.t000019, 34675.t000002, 27628.t000002, 45655.t000001, 35176.t000001, 57059.t000001, 30853.t000001, 34382.t000002, 30183.t000009, 27674.t000002, 30128.t000152, 56417.t000001, 34031.t000001, 29863.t000035, 52471.t000002, 35867.t000001, 31136.t000002, 34605.t000001, 31560.t000002, 32356.t000001, 29970.t000046, 30186.t000028,
30063.t000020, 27518.t000005, 33878.t000002, 45681.t000002, 30128.t000181, 33632.t000001, 32450.t000001, 34225.t000001, 41782.t000001, 45439.t000001, 33535.t000001, 28382.t000003, 34945.t000001, 31256.t000001, 30068.t000055, 29973.t000023, 39703.t000001, 29729.t000047, 29957.t000032, 33925.t000001, 35005.t000001, 35220.t000003, 28226.t000038, 30773.t000001, 29851.t000052,
37768.t000001, 28992.t000001, 48823.t000002, 30162.t000020, 34155.t000002, 31529.t000001, 28946.t000001, 27490.t000001, 34907.t000002, 27464.t000003, 35489.t000001, 28838.t000010, 30006.t000007, 50883.t000001, 30005.t000027, 31200.t000001, 30142.t000025, 28565.t000009, 43265.t000001, 30199.t000012, 31970.t000001, 31973.t000002, 27390.t000001, 31457.t000001, 30190.t000250,
59773.t000001, 27444.t000004, 27386.t000004, 29841.t000129, 29004.t000002, 31409.t000002, 34973.t000002, 53642.t000002, 31562.t000002, 33349.t000002, 33165.t000001, 34962.t000002, 59661.t000001, 55592.t000001, 34446.t000001, 34599.t000001, 28842.t000022, 44852.t000002, 29822.t000013, 30147.t000609, 29404.t000002, 34801.t000001, 35950.t000003, 33582.t000001, 27530.t000006,
30838.t000002, 27880.t000002, 28675.t000003, 28435.t000001, 42033.t000001, 30675.t000001, 40987.t000001, 30712.t000002, 30521.t000001, 44001.t000002, 34388.t000001, 49355.t000002, 48642.t000001, 34734.t000001, 39480.t000001, 28577.t000003, 42494.t000002, 35261.t000002, 40772.t000003, 33323.t000002, 32027.t000001, 28637.t000004, 29933.t000049, 27698.t000002, 31335.t000003,
33064.t000001, 27442.t000002, 29938.t000015, 30174.t000021, 30170.t000014, 30779.t000002, 37564.t000002, 34299.t000001, 46556.t000001, 27517.t000001, 58438.t000001, 34404.t000001, 35209.t000002, 34735.t000003, 30833.t000001, 30147.t000155, 30190.t000049, 35212.t000002, 29844.t000133, 29908.t000250, 34153.t000001, 27883.t000002, 28166.t000054, 30394.t000002, 30773.t000002,
31935.t000001, 56315.t000001, 30561.t000003, 29404.t000003, 34416.t000002, 28889.t000001, 30312.t000001, 27444.t000003, 34259.t000002, 30440.t000001, 30674.t000001, 59435.t000001, 35923.t000001, 43495.t000001, 30143.t000006, 45138.t000001, 31711.t000001, 34235.t000001, 34418.t000002, 29412.t000001, 42430.t000002, 27675.t000001, 29676.t000059, 30903.t000001, 31120.t000002,
34650.t000001, 29852.t000008, 32815.t000002, 35462.t000002, 29854.t000021, 31624.t000001, 31563.t000001, 30712.t000001, 36227.t000001, 32465.t000002, 27477.t000004, 60495.t000001, 27985.t000001, 42993.t000002, 28675.t000002, 31843.t000001, 58327.t000002, 36458.t000001, 32171.t000001, 34806.t000001, 27645.t000002, 32263.t000001, 34818.t000001, 47913.t000001, 34979.t000001,
55305.t000002, 31394.t000001, 32382.t000001, 32026.t000002, 30131.t000285, 28313.t000001, 34987.t000001, 34127.t000001, 30147.t000144, 30131.t000061, 54425.t000001, 29443.t000003, 34869.t000001, 32289.t000001, 33455.t000001, 33830.t000001, 35196.t000002, 60103.t000001, 28081.t000003, 59592.t000001, 39934.t000001, 52408.t000001, 30912.t000002, 44878.t000001, 30765.t000001,
33420.t000001, 49355.t000001, 33958.t000003, 56434.t000001, 35434.t000002, 29350.t000003, 29385.t000002, 31269.t000001, 34120.t000002, 27490.t000002, 30147.t000103, 29612.t000006, 35328.t000001, 49644.t000001, 34717.t000001, 27490.t000003, 54425.t000002, 31388.t000001, 33804.t000001, 32463.t000002, 55630.t000001, 32656.t000001, 28082.t000005, 44321.t000001, 28657.t000004,
28935.t000002, 27518.t000007, 55459.t000002, 33566.t000001, 29908.t000043, 29673.t000043, 31293.t000002, 52474.t000001, 29794.t000024, 29968.t000011, 56427.t000001, 29783.t000015, 30901.t000003, 35462.t000001, 33036.t000001, 47324.t000001, 30848.t000001, 29986.t000083, 35848.t000001, 29315.t000002, 31015.t000001, 30319.t000002, 38404.t000002, 34985.t000002, 30421.t000001,
29841.t000122, 35404.t000001, 44001.t000001, 27924.t000002, 30903.t000002, 56178.t000002, 46607.t000001, 31112.t000001, 50735.t000001, 37864.t000001, 57796.t000001, 30205.t000011, 44932.t000001, 29726.t000100, 30935.t000002, 34550.t000002, 32758.t000001, 31825.t000002, 29633.t000009, 39988.t000001, 27939.t000001, 30440.t000002, 34040.t000001, 40142.t000003, 55307.t000001,
34172.t000001, 30377.t000002, 35928.t000001, 31618.t000002, 31471.t000002, 27581.t000002, 39726.t000001, 29904.t000031, 27875.t000003, 28382.t000002, 30394.t000001, 46263.t000001, 28961.t000001, 33410.t000001, 29844.t000114, 31969.t000001, 27409.t000002, 31560.t000001, 37864.t000002, 28959.t000005, 27836.t000001, 31025.t000002, 47019.t000002, 34120.t000001, 29235.t000009,
30169.t000270, 27509.t000001, 31151.t000001, 30174.t000353, 29991.t000024, 29087.t000002, 31273.t000002, 43325.t000001, 51448.t000001, 33267.t000001, 34443.t000002, 32244.t000004, 30006.t000008, 39114.t000002, 35920.t000001, 30455.t000002, 31456.t000002, 27915.t000002, 31507.t000001, 35220.t000002, 27380.t000004, 31174.t000001, 35636.t000001, 35793.t000001, 28545.t000002,
49530.t000002, 29912.t000086, 52471.t000001, 29950.t000018, 27575.t000002, 31099.t000001, 34453.t000002, 32244.t000002, 37564.t000001, 33620.t000001, 28565.t000019, 30500.t000002, 31842.t000001, 33054.t000001, 28179.t000010, 48072.t000001, 30170.t000087, 50873.t000002, 30147.t000217, 29844.t000129, 32164.t000001, 50834.t000001, 43366.t000001, 28751.t000001, 27689.t000005,
29071.t000002, 36756.t000001, 34542.t000001, 44011.t000002, 29411.t000001, 29630.t000033, 29315.t000003, 53704.t000002, 34270.t000001, 31742.t000001, 29739.t000064, 39803.t000002, 30147.t000028, 28180.t000017, 29590.t000002, 57362.t000001, 31708.t000002, 32769.t000002, 28346.t000001, 36472.t000001, 35321.t000001, 43144.t000001, 28493.t000002, 39021.t000001, 31618.t000003,
29634.t000075, 57280.t000001, 47455.t000002, 33031.t000001, 36406.t000001, 32870.t000002, 28373.t000003, 30169.t000227, 30476.t000001, 34304.t000001, 35036.t000001, 56800.t000002, 29232.t000002, 35002.t000001, 31561.t000001, 30076.t000094, 27444.t000002, 35464.t000002, 31380.t000002, 33261.t000002, 32299.t000001, 28435.t000002, 34658.t000003, 30129.t000022, 39903.t000001,
30154.t000023, 49812.t000001, 44599.t000001, 28565.t000014, 39860.t000002, 29031.t000002, 59362.t000001, 29982.t000009, 29912.t000300, 30901.t000002, 29207.t000001, 27464.t000001, 30198.t000015, 30376.t000001, 29703.t000018, 48267.t000001, 35289.t000001, 34589.t000002, 51948.t000001, 60222.t000001, 48625.t000001, 58113.t000001, 33537.t000002, 55201.t000001, 30484.t000001,
30766.t000001, 31561.t000002, 35404.t000002, 45228.t000001, 28334.t000003, 29757.t000010, 33429.t000002, 46741.t000001, 27475.t000001, 57381.t000001, 29628.t000041, 56652.t000001, 27530.t000003, 28231.t000003, 30170.t000603, 54921.t000001, 30409.t000002, 32568.t000001, 36787.t000001, 29180.t000001, 28946.t000002, 28920.t000003, 32833.t000001, 29600.t000021, 35912.t000002,
32930.t000001, 29703.t000040, 28996.t000001, 30079.t000013, 31825.t000001, 30714.t000001, 32999.t000003, 32871.t000001, 59570.t000001, 32252.t000001, 52918.t000001, 27672.t000004, 30063.t000019, 58888.t000002, 28226.t000019, 29942.t000013, 35450.t000001, 32382.t000002, 34515.t000002, 43447.t000002, 30570.t000001, 32742.t000002, 41777.t000002, 27478.t000004, 29196.t000003,
27812.t000003, 54962.t000001, 30931.t000001, 29791.t000010, 33374.t000001, 27630.t000003, 51636.t000002, 33625.t000002, 30131.t000359, 58455.t000001, 28466.t000003, 56001.t000001, 34235.t000003, 53642.t000001, 31691.t000001, 28176.t000002, 29981.t000010, 35746.t000002, 35954.t000001, 30695.t000002, 32463.t000001, 50082.t000001, 37151.t000001, 27464.t000002, 34387.t000003,
27910.t000001, 28324.t000007, 42051.t000001, 44381.t000001, 30152.t000034, 34040.t000002, 34439.t000002, 30564.t000001, 29676.t000028, 29138.t000002, 51171.t000001, 30561.t000002, 33147.t000001, 35547.t000001, 34424.t000001, 58007.t000001, 31440.t000001, 31995.t000001, 33776.t000001, 34323.t000001, 48128.t000001, 44738.t000001, 28414.t000001, 34092.t000001, 31745.t000001,
32598.t000001, 35073.t000002, 29908.t000080, 41598.t000001, 27828.t000001, 30027.t000037, 27386.t000007, 33432.t000001, 29056.t000005, 42064.t000002, 35690.t000001, 36421.t000001, 33593.t000001, 38717.t000001, 38850.t000001, 31948.t000001, 28082.t000004, 27472.t000022, 29755.t000019, 45925.t000001, 35753.t000001, 34178.t000002

Regulon: 29646.t000060 targets
